Pathway: Glycerolipid metabolism - Novosphingobium aromaticivorans
KEGG pathway nar00561
Organism: Novosphingobium aromaticivorans (Prokaryotes > Bacteria > Alphaproteobacteria > Novosphingobium)
The steps and any description are KEGG's general ones. This genome's genes are matched to them by orthology.
Class: Metabolism > Lipid metabolism

Reactions
- 1-Acyl-sn-glycerol 3-phosphate => Phosphatidate. Phosphatidate + CoA <=> 1-Acyl-sn-glycerol 3-phosphate + Acyl-CoA (R02241, EC 2.3.1.51). Catalysed by 1-acyl-sn-glycerol-3-phosphate acyltransferase: Saro_0698.
- Glycerol => sn-Glycerol 3-phosphate. ATP + Glycerol <=> ADP + sn-Glycerol 3-phosphate (R00847, EC 2.7.1.30). Catalysed by glycerol kinase: Saro_0084, Saro_2441.
- Acyl phosphate + sn-Glycerol 3-phosphate => 1-Acyl-sn-glycerol 3-phosphate. Acyl phosphate + sn-Glycerol 3-phosphate <=> 1-Acyl-sn-glycerol 3-phosphate + Orthophosphate (R12241, EC 2.3.1.275). Catalysed by acyl phosphate:glycerol-3-phosphate acyltransferase: Saro_1800.
- Digalactosyl-diacylglycerol => 1,2-Diacyl-3-beta-D-galactosyl-sn-glycerol. Digalactosyl-diacylglycerol + H2O <=> 1,2-Diacyl-3-beta-D-galactosyl-sn-glycerol + D-Galactose (R04470, EC 3.2.1.22). Catalysed by alpha-galactosidase: Saro_1878.
- 1,2-Diacyl-sn-glycerol => 1,2-Diacyl-3-alpha-D-glucosyl-sn-glycerol. UDP-glucose + 1,2-Diacyl-sn-glycerol <=> UDP + 1,2-Diacyl-3-alpha-D-glucosyl-sn-glycerol (R10850, EC 2.4.1.337). Catalysed by 1,2-diacylglycerol 3-alpha-glucosyltransferase/glucuronosyltransferase: Saro_1734.
- D-Glyceraldehyde <=> D-Glycerate. D-Glyceraldehyde + NAD+ + H2O <=> D-Glycerate + NADH + H+ (R01752, EC 1.2.1.3). Catalysed by aldehyde dehydrogenase (NAD+): Saro_1197, Saro_1104, Saro_2938, Saro_3700, Saro_2599, Saro_2801.
- D-Glycerate => 2-Phospho-D-glycerate. D-Glycerate + ATP <=> 2-Phospho-D-glycerate + ADP (R08572, EC 2.7.1.165). Catalysed by glycerate 2-kinase: Saro_3775.
- Acyl-[acyl-carrier protein] => Acyl phosphate. Acyl-[acyl-carrier protein] + Orthophosphate <=> Acyl phosphate + Acyl-carrier protein (R12240, EC 2.3.1.274). Catalysed by phosphate acyltransferase: Saro_2367.
